Gut microbiome atlas model msp_0303, a genome-scale metabolic model of unclassified Clostridiales 5 (metagenomic species pangenome msp_0303): subsystems with one or two reactions
The model file names no subsystems; reactions are grouped by the subsystem or pathway that their identifiers have in BiGG, VMH, KEGG or MetaCyc, so a group may be only a fragment of its pathway.

(aminomethyl)phosphonate degradation
- H2O + PPi → 2 Phosphate + 2 H+ in the cytosol. Pyrophosphate phosphohydrolase (EC 3.6.1.1), no gene assigned.

pyruvate fermentation to acetate and lactate I
- NAD + CoA + Pyruvate → NADH + CO2 + Acetyl-CoA in the cytosol. pyruvate:NAD+ 2-oxidoreductase (CoA-acetylating) (EC 1.2.4.1, 1.8.1.4, 2.3.1.12, 1.2.1.51), no gene assigned.

superoxide radicals degradation
- 2 O2- → O2 + H2O2 in the cytosol. Superoxide:superoxide oxidoreductase (EC 1.15.1.1), no gene assigned.

glucose and glucose-1-phosphate degradation
- H2O + Glucose-1-phosphate → Phosphate + D-Glucose + H+ in the cytosol. D-Glucose-1-phosphate phosphohydrolase (EC 3.1.3.10), no gene assigned.

Carbon fixation pathways in prokaryotes
- Succinyl-CoA + L-Malate ⇌ Succinate + Malyl-CoA in the cytosol. rxn00286 (EC 2.8.3.-, 2.8.3.22), no gene assigned.

superpathway of chorismate metabolism
- H2O + GTP → Formate + H+ + 7,8-Dihydroneopterin 3'-triphosphate in the cytosol. GTP 7,8-8,9-dihydrolase (EC 3.5.4.16), no gene assigned.

sorbitol biosynthesis II
- D-Glucose + D-Fructose → Gluconolactone + Sorbitol in the cytosol. D-Glucose:D-fructose oxidoreductase (EC 1.1.99.28), no gene assigned.

beta-alanine biosynthesis II
- ATP + CoA + H+ + Propionate → PPi + AMP + Propionyl-CoA in the cytosol. Propanoate:CoA ligase (AMP-forming) (EC 6.2.1.17, 6.2.1.1), no gene assigned.

glycerol degradation V
- Phosphoenolpyruvate + Glycerone → Pyruvate + Glycerone-phosphate in the cytosol. Phosphoenolpyruvate:glycerone phosphotransferase (EC 2.7.1.121), no gene assigned.

Toluene degradation
- H2O + NAD + p-Hydroxybenzaldehyde → NADH + 2 H+ + 4-Hydroxybenzoate in the cytosol. 4-hydroxybenzaldehyde:NAD+ oxidoreductase (EC 1.2.1.28, 1.2.1.64, 1.2.1.67), no gene assigned.

superpathway of (Kdo)2-lipid A biosynthesis
- D-Arabinose5-phosphate ⇌ D-Ribulose5-phosphate in the cytosol. D-Arabinose-5-phosphate ketol-isomerase (EC 5.3.1.13), no gene assigned.

succinoglycan biosynthesis
- UDP-galactose + Undecaprenylphosphate ⇌ UMP + alpha-D-Galactosyl-diphosphoundecaprenol in the cytosol. UDP galactose:undecaprenyl-phosphate galactose phosphotransferase (EC 2.7.8.6), no gene assigned.

4-hydroxyphenylacetate degradation
- 4-Hydroxy-2-ketopimelate ⇌ Pyruvate + 4-Oxobutanoate in the cytosol. 4-hydroxy-2-oxo-heptandioate succinate semialdehyde-lyase (EC 4.1.2.-), no gene assigned.

L-idonate degradation
- NADH + H+ + 5-Dehydrogluconate → NAD + GLCN in the cytosol. D-Gluconate:NAD+ 5-oxidoreductase (EC 1.1.1.69), no gene assigned.
- NADPH + H+ + 5-Dehydrogluconate → NADP + GLCN in the cytosol. D-Gluconate:NADP+ 5-oxidoreductase (EC 1.1.1.69), no gene assigned.

sedoheptulose bisphosphate bypass
- ATP + Sedoheptulose7-phosphate → ADP + Sedoheptulose 1,7-bisphosphate in the cytosol. ATP:Sedoheptulose 7-phosphate 1-phosphotransferase (EC 2.7.1.11), no gene assigned.

L-lysine biosynthesis I
- Pyruvate + L-Aspartate4-semialdehyde → 2 H2O + H+ + Dihydrodipicolinate in the cytosol. L-Aspartate-4-semialdehyde hydro-lyase (adding pyruvate and (EC 4.2.1.52), no gene assigned.

Phosphonate and phosphinate metabolism
- CTP + H+ + 2-Trimethylaminoethylphosphonate ⇌ PPi + CMP-2-trimethylaminoethylphosphonate in the cytosol. CTP:choline-phosphate cytidylyltransferase (EC 2.7.7.15), no gene assigned.
- Acetyl-CoA + Demethylphosphinothricin ⇌ CoA + N-Adpt in the cytosol. acetyl-CoA:demethylphosphinothricin N-acetyltransferase (EC 2.3.1.-, 2.3.1.183), no gene assigned.

methylglyoxal degradation VI
- NADH + H+ + D-Lactaldehyde → NAD + (R)-1,2-Propanediol in the cytosol. (R)-Propane-1,2-diol:NAD+ oxidoreductase (EC 1.1.1.77), no gene assigned.

superpathway of seleno-compound metabolism
- O-Acetyl-L-serine + Selenide ⇌ Acetate + H+ + Selenocysteine in the cytosol. O3-Acetyl-L-serine acetate-lyase (adding hydrogen sulfide) (EC 2.5.1.47), no gene assigned.

Caprolactam degradation
- H2O + 2-Oxepanone → H+ + 6-Hydroxyhexanoate in the cytosol. epsilon-Caprolactone lactonohydrolase (EC 3.1.1.17), no gene assigned.

arachidonate metabolites biosynthesis
- H2O + Leukotriene C4 ⇌ L-Glutamate + LTD4 in the cytosol. (5-Glutamyl)-peptide:amino-acid 5-glutamyltransferase (EC 2.3.2.2), no gene assigned.

D-Arginine and D-ornithine metabolism
- H2O + NADP + 2,4-Diaminopentanoate ⇌ NADPH + NH3 + H+ + 2-Amino-4-oxopentanoate in the cytosol. D-threo-2,4-diaminopentanoate:NADP+ oxidoreductase(phosphorylating) (EC 1.2.1.12, 1.4.1.12), no gene assigned.

lactose degradation II
- H2O + 3-Ketolactose → beta-D-Glucose + 3-Keto-beta-D-galactose in the cytosol. 3-Ketolactose galactohydrolase (EC 3.2.1.23), no gene assigned.

Chlorocyclohexane and chlorobenzene degradation
- H2O + Chloroacetic acid ⇌ H+ + Cl- + Glycolate in the cytosol. Chloroacetic acid halidohydrolase (EC 3.8.1.2, 3.8.1.3), no gene assigned.

Styrene degradation
- H2O + Acrylamide → NH3 + Acrylate in the cytosol. AMID5 (EC 3.5.1.4), no gene assigned.
- NH3 + PACT → 2 H2O + H+ + Benzyl cyanide in the cytosol. phenylacetonitrile aminohydrolase (EC 3.5.5.1), no gene assigned.

poly(ribitol phosphate) wall teichoic acid biosynthesis I (B. subtilis)
- UDP-N-acetyl-D-mannosamine + Undecaprenyl diphospho N-acetyl-glucosamine ⇌ UDP + N-Acetyl-beta-D-mannosaminyl-1,4-N-acetyl-D- glucosaminyldiphosphoundecaprenol in the cytosol. UDP-N-acetyl-D-mannosamine:N-acetyl-beta-D- (EC 2.4.1.187), no gene assigned.

acetyl-CoA fermentation to butanoate II
- NADPH + H+ + Acetoacetyl-CoA → NADP + 3-Hydroxybutanoyl-CoA in the cytosol. (S)-3-Hydroxybutanoyl-CoA:NADP+ oxidoreductase (EC 1.1.1.157), no gene assigned.

unsaturated, even numbered fatty acid beta-oxidation
- H2O + Crotonyl-CoA ⇌ 3-Hydroxybutanoyl-CoA in the cytosol. rxn03874 (EC 4.2.1.17), no gene assigned.

Butirosin and neomycin biosynthesis
- NADH + FMN + H+ → NAD + FMNH2 in the cytosol. FMNH2:NAD+ oxidoreductase (EC 1.5.1.29), no gene assigned.
- NADPH + FMN + H+ → NADP + FMNH2 in the cytosol. FMNH2:NADP+ oxidoreductase (EC 1.5.1.29), no gene assigned.

Biosynthesis of ansamycins
- ribose-5-phosphate + Aminofructose 6-phosphate → Sedoheptulose7-phosphate + Iminoerythrose 4-phosphate in the cytosol. sedoheptulose-7-phosphate:D-glyceraldehyde-3-phosphate (EC 2.2.1.1), no gene assigned.
- NADH + H+ + UDP-3-ketoglucose → NAD + UDP-glucose in the cytosol. rxn04447, no gene assigned.

Biosynthesis of vancomycin group antibiotics
- FMN + (S)-4-Hydroxymandelate → FMNH2 + 4-Hydroxybenzoylformate in the cytosol. rxn04482, no gene assigned.

Naphthalene degradation
- NADH + H+ + 1-Naphthaldehyde → NAD + 1-Naphthalenemethanol in the cytosol. alcohol:NAD+ oxidoreductase (EC 1.1.1.1), no gene assigned.
- NADH + H+ + 2-Naphthaldehyde → NAD + (2-Naphthyl)methanol in the cytosol. alcohol:NAD+ oxidoreductase (EC 1.1.1.1), no gene assigned.

Carotenoid biosynthesis
- NADH + H+ + Abscisic aldehyde → NAD + Xanthoxin in the cytosol. xanthoxin:NAD+ oxidoreductase (EC 1.1.1.288), no gene assigned.

Metabolism of xenobiotics by cytochrome P450
- NADP + 1,2-Dihydronaphthalene-1,2-diol → NADPH + H+ + 1,2-Naphthalenediol in the cytosol. 1,2-Dihydronaphthalene-1,2-diol dehydrogenase (EC 1.3.1.20), no gene assigned.

adenosylcobalamin biosynthesis II (aerobic)
- S-Adenosyl-homocysteine + H+ + Precorrin 2 → S-Adenosyl-L-methionine + Precorrin 1 in the cytosol. S-adenosyl-L-methionine:precorrin-1 C-methyltransferase (EC 2.1.1.107), no gene assigned.
- S-Adenosyl-homocysteine + H+ + Precorrin 1 → S-Adenosyl-L-methionine + UroporphyrinogenIII in the cytosol. S-adenosyl-L-methionine:uroporphyrinogen-III C-methyltransferase (EC 2.1.1.107), no gene assigned.

glycine betaine biosynthesis IV (from glycine)
- S-Adenosyl-L-methionine + Sarcosine → S-Adenosyl-homocysteine + H+ + Dimethylglycine in the cytosol. S-adenosyl-L-methionine:sarcosine N-methyltransferase (EC 2.1.1.156, 2.1.1.157), no gene assigned.

kojibiose degradation
- Phosphate + H+ + 2-alpha-D-Glucosyl-D-glucose ⇌ D-Glucose + beta-D-Glucose 1-phosphate in the cytosol. 2-alpha-D-glucosyl-D-glucose:phosphate beta-D-glucosyltransferase (EC 2.4.1.230), no gene assigned.

oxalate degradation II
- Oxalate + Formyl-CoA ⇌ Formate + Oxalyl-CoA in the cytosol. formyl-CoA:oxalate CoA-transferase (EC 2.8.3.16), no gene assigned.

tetrahydropteridine recycling
- NAD + Tetrahydropteridine → NADH + H+ + Dihydropteridine in the cytosol. 5,6,7,8-tetrahydropteridine:NADH+ oxidoreductase (EC 1.5.1.34), no gene assigned.
- NADP + Tetrahydropteridine → NADPH + H+ + Dihydropteridine in the cytosol. 5,6,7,8-tetrahydropteridine:NADPH+ oxidoreductase (EC 1.5.1.34), no gene assigned.

long-chain fatty acid activation
- ATP + CoA + H+ + Myristic acid → PPi + AMP + Myristoyl-CoA in the cytosol. fatty-acid--CoA ligase (tetradecanoate) (EC 6.2.1.3), no gene assigned.

S-adenosyl-L-methionine cycle I
- S-Ribosylhomocysteine → Homocysteine + 4-5-dihydroxy-2-3-pentanedione in the cytosol. S-(5-deoxy-D-ribos-5-yl)-L-homocysteine homocysteine-lyase (EC 4.4.1.21), no gene assigned.

Ether lipid metabolism
- NADPH + H+ + O-Alkylglycerone phosphate → NADP + 1-Alkyl-sn-glycero-3-phosphate in the cytosol. rxn06663 (EC 1.1.1.101), no gene assigned.
- Acyl-CoA + 1-Alkyl-sn-glycero-3-phosphate → CoA + 2-Acyl-1-alkyl-sn-glycero-3-phosphate in the cytosol. Acetyl-CoA:1-alkyl-sn-glycero-3-phosphate 2-O-acetyltransferase (EC 2.3.1.51), no gene assigned.

Glycosphingolipid biosynthesis - ganglio series
- H2O + GM2 → N-Acetyl-D-chondrosamine + GM3 in the cytosol. N-Acetyl-D-galactosaminyl-(N-acetylneuraminyl)-D-galactosyl-D- (EC 3.2.1.52), no gene assigned.

Penicillin and cephalosporin biosynthesis
- H2O + Penam → H+ + Penicilloic acid in the cytosol. Penicillin hydrolase (EC 3.5.2.6), no gene assigned.

UREA CYCLE
- 2 ATP + NH3 + H2CO3 → 2 ADP + Phosphate + H+ + Carbamoylphosphate in the cytosol. rxn07456 (EC 6.3.5.5), no gene assigned.

vancomycin resistance I
- H2O + Ala-Ala ⇌ 2 D-Alanine in the cytosol. D-Ala-D-Ala dipeptidase (EC 3.4.13.22, 3.4.17.14), no gene assigned.

Biosynthesis of unsaturated fatty acids
- NADPH + H+ + 3-Oxostearoyl-CoA → NADP + 3-Hydroxystearoyl-CoA in the cytosol. rxn07573 (EC 1.1.1.-), no gene assigned.

Tropane, piperidine and pyridine alkaloid biosynthesis
- PLCT + (E)-Cinnamoyl-CoA ⇌ (E)-Cinnamate + (R)-Phenyllactyl-CoA in the cytosol. (E)-cinnamoyl-CoA:(R)-phenyllactate CoA-transferase (EC 2.8.3.17), no gene assigned.

Geraniol degradation
- 3-Hydroxy-3-(4-methylpent-3-en-1-yl)glutaryl-CoA ⇌ Acetate + 7-Methyl-3-oxo-6-octenoyl-CoA in the cytosol. 3-hydroxy-3-(4-methylpent-3-en-1-yl)glutaryl-CoA acetate-lyase (EC 4.1.99.-, 4.1.3.26), no gene assigned.
- H2O + (2E)-5-Methylhexa-2,4-dienoyl-CoA → 3-Hydroxy-5-methylhex-4-enoyl-CoA in the cytosol. 3-hydroxy-5-methylhex-4-enoyl-CoA hydro-lyase (EC 4.2.1.17), no gene assigned.

enterobacterial common antigen biosynthesis
- UDP-N-acetylglucosamine + Undecaprenylphosphate ⇌ UMP + Undecaprenyl diphospho N-acetyl-glucosamine in the cytosol. UDP-N-acetylglucosamine:undecaprenylphosphate N-acetylglucosamine -1-phosphate transferase (EC 2.7.8.33), no gene assigned.

superpathway of cytosolic glycolysis (plants), pyruvate dehydrogenase and TCA cycle
- NAD + CoA + 2-Oxoglutarate → NADH + CO2 + Succinyl-CoA in the cytosol. 2-Oxogluterate dehydrogenase (EC 1.2.4.2, 1.8.1.4, 2.3.1.61), no gene assigned.

superpathway of branched chain amino acid biosynthesis
- NADPH + H+ + 2-Aceto-2-hydroxybutanoate → NADP + 2,3-Dihydroxy-3-methylvalerate in the cytosol. ketol-acid reductoisomerase (2-Acetolactate) (EC 1.1.1.86), no gene assigned.

spermine and spermidine degradation I
- Acetyl-CoA + Spermidine → CoA + H+ + N1-Acetylspermidine in the cytosol. Spermidine acetyltransferase (EC 2.3.1.57), no gene assigned.

Xylene degradation
- NAD + CoA + Propanal → NADH + H+ + Propionyl-CoA in the cytosol. methylmalonate-semialdehyde dehydrogenase (propanol) (EC 1.2.1.27), no gene assigned.

superpathway of phospholipid biosynthesis I (bacteria)
- Glycerol-3-phosphate + strcoa → CoA + 1-octadecanoyl-sn-glycerol 3-phosphate in the cytosol. stearoyl-glycerol-3-phosphate O-acyltransferase (EC 2.3.1.15), no gene assigned.

Flavone and flavonol biosynthesis
- H2O + Luteolin 7-O-[beta-D-glucuronosyl-(1->2)-beta-D-glucuronide]-4'-O-beta-D- glucuronide → Glucuronate + Luteolin 7-O-beta-D-diglucuronide in the cytosol. beta-D-glucuronoside glucuronosohydrolase (EC 3.2.1.31), no gene assigned.

Arachidonic acid metabolism
- Leukotriene C4 + Amino acid ⇌ LTD4 + 5-L-Glutamyl amino acid in the cytosol. (5-Glutamyl)-peptide:amino-acid 5-glutamyltransferase (EC 2.3.2.2), no gene assigned.

1,5-anhydrofructose degradation
- NADPH + H+ + 1,5-Anhydro-D-fructose → NADP + 1,5-Anhydro-D-mannitol in the cytosol. 1,5-anhydro-D-mannitol:NADP+ oxidoreductase (EC 1.1.1.292), no gene assigned.

Retinol metabolism
- NADPH + H+ + Retinal → NADP + Retinol in the cytosol. retinol: NADP+ oxidoreductase (EC 1.1.1.-, 1.1.1.300), no gene assigned.

sulfide oxidation III (persulfide dioxygenase)
- H2O + O2 + S-Sulfanylglutathione → GSH + Sulfite in the cytosol. S-sulfanylglutathione:oxygen oxidoreductase (EC 1.13.11.18), no gene assigned.

Chloroalkane and chloroalkene degradation
- NAD + trans-3-Chloro-2-propene-1-ol ⇌ NADH + H+ + 3-Chloroallyl aldehyde in the cytosol. trans-3-Chloro-2-propene-1-ol:NAD+ oxidoreductase (EC 1.1.1.1), no gene assigned.
- NAD + cis-3-Chloro-2-propene-1-ol ⇌ NADH + H+ + cis-3-Chloroallyl aldehyde in the cytosol. cis-3-Chloro-2-propene-1-ol:NAD+ oxidoreductase (EC 1.1.1.1), no gene assigned.

ATP biosynthesis
- ADP [cytosol] + Phosphate [cytosol] + 4 H+ [extracellularC] → H2O [cytosol] + ATP [cytosol] + 3 H+ [cytosol]. ATP synthase (four protons for one ATP) (periplasm) (EC 3.6.3.14, 7.1.2.2), no gene assigned.

L-leucine degradation I
- ADP + Phosphate + Isovaleryl-CoA → ATP + CoA + Isovaleric acid in the cytosol. 4-Methyl-2-oxopentanoate:NAD+ oxidoreductase (EC 1.2.1.25), no gene assigned.